3,4-dihydroxybenzoate biosynthesis in Microbotryum intermedium

Class: Aromatic compound metabolism. Proteins placed by automatic annotation (unreviewed entries).

Sub-pathway: 3,4-dihydroxybenzoate from 3-dehydroquinate
Step 1 of 2: 3-dehydroquinate dehydratase (EC 4.2.1.10). Genes: BQ2448_7123 (A0A238FPR4)
  3-dehydroquinate = 3-dehydroshikimate + H2O [RHEA:21096]
